Glycosylphosphatidylinositol (GPI)-anchor biosynthesis in Kluyveromyces marxianus
Subsystem of Kluyveromyces_marxianus (Yeast-Species-GEMs, models), a genome-scale metabolic model of Kluyveromyces marxianus. It holds 6 reactions and 7 genes.

1. GPI-anchor assembly, step 2 (r_0518), EC 3.5.1.89
   6-(N-acetyl-alpha-D-glucosaminyl)-1-phosphatidyl-1D-myo-inositol + H2O <=> 6-(alpha-D-glucosaminyl)-1-phosphatidyl-1D-myo-inositol + acetate + H+  (endoplasmic reticulum)
   Genes: GPI12 [W0THS8_KLUMD]

2. acylation of GPI inositol at 2 position, GPI-anchor assembly, step 3 (r_0137), EC 2.3.-.-
   6-(alpha-D-glucosaminyl)-1-phosphatidyl-1D-myo-inositol + palmitoyl-CoA <=> 6-(alpha-D-glucosaminyl)-O-acyl-1-phosphatidyl-1D-myo-inositol + CoA  (endoplasmic reticulum)
   Genes: GWT1 [W0TBJ2_KLUMD]

3. GPI-anchor assembly, step 5 (r_0519), EC 2.4.1.-
   6-(alpha-D-glucosaminyl)-O-acyl-1-phosphatidyl-1D-myo-inositol + dolichyl D-mannosyl phosphate <=> 6-O-[alpha-D-mannosyl-(1->4)-alpha-D-glucosaminyl]-O-acyl-1-phosphatidyl-1D-myo-inositol + dolichyl phosphate  (endoplasmic reticulum)
   Genes: PBN1 [W0T6C5_KLUMD] and GPI14 [W0T6U1_KLUMD]

4. GPI-anchor assembly, step 6 (r_0520), EC 2.-.-.-
   6-O-[alpha-D-mannosyl-(1->4)-alpha-D-glucosaminyl]-O-acyl-1-phosphatidyl-1D-myo-inositol + phosphatidylethanolamine backbone <=> 6-O-{2-O-[(2-aminoethyl)phosphoryl]-alpha-D-mannosyl-(1->4)-alpha-D-glucosaminyl}-O-acyl-1-phosphatidyl-1D-myo-inositol  (endoplasmic reticulum)
   Genes: MCD4 [W0TFN3_KLUMD]

5. GPI-anchor assembly, step 8 (r_0522), EC 2.4.1.-
   6-O-{alpha-D-mannosyl-(1->6)-2-O-[(2-aminoethyl)phosphoryl]-alpha-D-mannosyl-(1->4)-alpha-D-glucosaminyl}-O-acyl-1-phosphatidyl-1D-myo-inositol + dolichyl D-mannosyl phosphate <=> 6-O-{alpha-D-mannosyl-(1->2)-alpha-D-mannosyl-(1->6)-2-O-[(2-aminoethyl)phosphoryl]-alpha-D-mannosyl-(1->4)-alpha-D-glucosaminyl}-O-acyl-1-phosphatidyl-1D-myo-inositol  (endoplasmic reticulum)
   Genes: GPI10 [W0TD86_KLUMD]

6. GPI-anchor assembly, step 9 (r_0523), EC 2.-.-.-
   6-O-{alpha-D-mannosyl-(1->2)-alpha-D-mannosyl-(1->6)-2-O-[(2-aminoethyl)phosphoryl]-alpha-D-mannosyl-(1->4)-alpha-D-glucosaminyl}-O-acyl-1-phosphatidyl-1D-myo-inositol + phosphatidylethanolamine backbone <=> 6-[6-(2-aminoethylphosphoryl)-alpha-mannosyl-(1->6)-2-(2-aminoethylphosphoryl)-alpha-mannosyl-(1->6)-alpha-2-(2-aminoethylphosphoryl)mannosyl-(1->4)-alpha-glucosaminyl]-O-acyl-1-phosphatidyl-1D-myo-inositol + diglyceride backbone  (endoplasmic reticulum)
   Genes: GPI13 [W0T7J7_KLUMD]

Genes: GWT1, GPI12, PBN1, GPI14, MCD4, GPI10, GPI13